AGORA2 Ralstonia pickettii 52: Glycine, serine, alanine, and threonine metabolism
Organism: Ralstonia pickettii 52
24 reactions and 32 genes.

1. acetyl-phosphate methylamine:thioredoxin disulfide (ACPMEARDXDS)
   Acetyl phosphate + H2O + methylammonium + Oxidized thioredoxin <=> H+ + phosphate + Sarcosine + Reduced thioredoxin  (cytosol)

2. aspartate kinase, irreversible (ASPKi)
   L-aspartate + ATP => 4-Phospho-L-aspartate + ADP  (cytosol)
   Genes: C0Q88_RS19655

3. aspartate-semialdehyde dehydrogenase (ASAD), EC 1.2.1.11
   L-Aspartate 4-semialdehyde + NADP+ + phosphate <=> 4-Phospho-L-aspartate + H+ + NADPH  (cytosol)
   Genes: C0Q88_RS24575

4. choline dehydrogenase (CHOLD), EC 1.1.1.-, 1.1.1.1
   Choline + NAD+ => betaine aldehyde + H+ + NADH  (cytosol)
   Genes: C0Q88_RS03655 or C0Q88_RS01790

5. betaine-aldehyde dehydrogenase (BETALDHx), EC 1.2.1.8
   betaine aldehyde + H2O + NAD+ => glycine betaine + 2 H+ + NADH  (cytosol)
   Genes: C0Q88_RS21195 or C0Q88_RS03650

6. betaine-aldehyde dehydrogenase (BETALDHy), EC 1.2.1.8
   betaine aldehyde + H2O + NADP+ => glycine betaine + 2 H+ + NADPH  (cytosol)
   Genes: C0Q88_RS21195 or C0Q88_RS03650

7. glycerate dehydrogenase (GLYD), EC 1.1.1.29
   H+ + 3-hydroxypyruvate + NADH <=> D-glycerate + NAD+  (cytosol)
   Genes: C0Q88_RS07045

8. Glycerate dehydrogenase (NADP) (GLYDy), EC 1.1.1.79, 1.1.1.81
   H+ + 3-hydroxypyruvate + NADPH <=> D-glycerate + NADP+  (cytosol)
   Genes: C0Q88_RS07045

9. homoserine dehydrogenase (NADH) (HSDx), EC 1.1.1.3
   L-homoserine + NAD+ <=> L-Aspartate 4-semialdehyde + H+ + NADH  (cytosol)
   Genes: C0Q88_RS20445

10. homoserine dehydrogenase (NADPH) (HSDy), EC 1.1.1.3
   L-homoserine + NADP+ <=> L-Aspartate 4-semialdehyde + H+ + NADPH  (cytosol)
   Genes: C0Q88_RS20445

11. homoserine kinase (HSK), EC 2.7.1.39
   ATP + L-homoserine => ADP + H+ + O-phosphonato-L-homoserine(2-)  (cytosol)
   Genes: C0Q88_RS02920 or C0Q88_RS16590

12. Threonine Synthase (THRS), EC 4.2.3.1
   H2O + O-phosphonato-L-homoserine(2-) => phosphate + L-threonine  (cytosol)
   Genes: C0Q88_RS20450 or C0Q88_RS02925

13. Threonine Aldolase (THRAr), EC 4.1.2.5
   L-threonine <=> Acetaldehyde + Glycine  (cytosol)
   Genes: C0Q88_RS02890 or C0Q88_RS06340

14. glycine-cleavage complex (GCCa), EC 1.4.4.2
   Glycine + H+ + Lipoylprotein => S-Aminomethyldihydrolipoylprotein + CO2  (cytosol)
   Genes: C0Q88_RS00880

15. glycine cleavage complex (GCCb), EC 2.1.2.10
   S-Aminomethyldihydrolipoylprotein + 5,6,7,8-Tetrahydrofolate => Dihydrolipolprotein + 5,10-Methylenetetrahydrofolate + Ammonium  (cytosol)
   Genes: C0Q88_RS00875 and C0Q88_RS00870

16. glycine-cleavage complex (GCCc), EC 1.8.1.4
   Dihydrolipolprotein + NAD+ => H+ + Lipoylprotein + NADH  (cytosol)
   Genes: (C0Q88_RS00875 and C0Q88_RS00880) or (unknown gene and C0Q88_RS00875 and unknown gene)

17. Glycine Hydroxymethyltransferase, Reversible (GHMT2r), EC 2.1.2.1
   L-serine + 5,6,7,8-Tetrahydrofolate <=> Glycine + H2O + 5,10-Methylenetetrahydrofolate  (cytosol)
   Genes: C0Q88_RS05960

18. glycine C-acetyltransferase (GLYAT), EC 2.3.1.29
   Acetyl-CoA + Glycine <=> L-2-amino-3-oxobutanoic acid + CoA  (cytosol)
   Genes: C0Q88_RS10620

19. Glycine N-Methyltransferase (GNMT), EC 2.1.1.156, 2.1.1.162, 2.1.1.20
   S-Adenosyl-L-methionine + Glycine => S-Adenosyl-L-homocysteine + H+ + Sarcosine  (cytosol)

20. L-threonine dehydrogenase (THRD), EC 1.1.1.103
   NAD+ + L-threonine => L-2-amino-3-oxobutanoic acid + H+ + NADH  (cytosol)
   Genes: C0Q88_RS10615

21. L-Threonine Deaminase (THRD_L), EC 4.3.1.19
   L-threonine => 2-Oxobutanoate + Ammonium  (cytosol)
   Genes: C0Q88_RS04355

22. 3-Phospho-D-glycerateNAD+ 2-oxidoreductase (PGCDr), EC 1.1.1.95
   3-Phospho-D-glycerate + NAD+ <=> 3-phosphonatooxypyruvate(3-) + H+ + NADH  (cytosol)
   Genes: C0Q88_RS03325 or C0Q88_RS14610 or C0Q88_RS09440 or C0Q88_RS09315 or C0Q88_RS02340 or C0Q88_RS02935 or C0Q88_RS13130

23. Phosphoserine Transaminase (PSERT), EC 2.6.1.52
   3-phosphonatooxypyruvate(3-) + L-glutamate => 2-Oxoglutarate + O-Phospho-L-serine  (cytosol)
   Genes: C0Q88_RS06440

24. Phosphoserine Phosphatase (L-Serine) (PSP_L), EC 3.1.3.3
   H2O + O-Phospho-L-serine => phosphate + L-serine  (cytosol)
   Genes: C0Q88_RS25810 or C0Q88_RS18115 or C0Q88_RS22110